One subsystem of Gut microbiome atlas model msp_0226, a genome-scale metabolic model of Desulfovibrionaceae bacterium CIM:MAG 900 (metagenomic species pangenome msp_0226): 4 reactions.
The model file names no subsystems; reactions are grouped by the subsystem or pathway that their identifiers have in BiGG, VMH, KEGG or MetaCyc, so a group may be only a fragment of its pathway.

- NADH + H+ + 7alpha-Hydroxy-5beta-cholestan-3-one → NAD + 5beta-Cholestane-3alpha,7alpha-diol in the cytosol. 3alpha,7alpha-Dihydroxy-5beta-cholestane:NAD+ oxidoreductase (EC 1.1.1.50, 1.1.1.53), no gene assigned.
- NADPH + H+ + 7alpha-Hydroxy-5beta-cholestan-3-one → NADP + 5beta-Cholestane-3alpha,7alpha-diol in the cytosol. 3alpha,7alpha-Dihydroxy-5beta-cholestane:NADP+ oxidoreductase (EC 1.1.1.50, 1.1.1.53), no gene assigned.
- NADH + H+ + 7alpha,12alpha-Dihydroxy-5beta-cholestan-3-one → NAD + 3alpha,7alpha,12alpha-Trihydroxycoprostane in the cytosol. 3alpha,7alpha,12alpha-Trihydroxy-5beta-cholestane:NAD+ (EC 1.1.1.50, 1.1.1.53), no gene assigned.
- NADPH + H+ + 7alpha,12alpha-Dihydroxy-5beta-cholestan-3-one → NADP + 3alpha,7alpha,12alpha-Trihydroxycoprostane in the cytosol. 3alpha,7alpha,12alpha-Trihydroxy-5beta-cholestane:NADP+ (EC 1.1.1.50, 1.1.1.53), no gene assigned.

Subsystem: Primary bile acid biosynthesis